Cell wall organisation > cellulose > cellulose synthase complex (CSC) > CSC components > cellulose synthase (CesA)
Oryza brachyantha, MapMan bin assignment (PLAZA 5.0)

Identifier: 21.1.1.1.1
Parent bin: Cell wall organisation > cellulose > cellulose synthase complex (CSC) > CSC components

Genes assigned to this bin (9):
LOC102707869, LOC102711123, LOC102711919, LOC102712494, LOC102719221, OB03G45190, OB03G47300, OB07G15230, OB09G17310
